L-methionine biosynthesis via salvage pathway in Naumovozyma dairenensis CBS 421

Class: Amino-acid biosynthesis. Proteins placed by automatic annotation (unreviewed entries).

Sub-pathway: S-methyl-5-thio-alpha-D-ribose 1-phosphate from S-methyl-5'-thioadenosine (phosphorylase route)
Step 1 of 1: S-methyl-5'-thioadenosine phosphorylase (EC 2.4.2.28). Genes: NDAI0I02150 (NDAI_0I02150, G0WG73)
  S-methyl-5'-thioadenosine + phosphate = 5-(methylsulfanyl)-alpha-D-ribose 1-phosphate + adenine [RHEA:11852]

Sub-pathway: L-methionine from S-methyl-5-thio-alpha-D-ribose 1-phosphate
Step 1 of 6: S-methyl-5-thioribose-1-phosphate isomerase (EC 5.3.1.23). Genes: NDAI0A04680 (NDAI_0A04680, G0W486)
  5-(methylsulfanyl)-alpha-D-ribose 1-phosphate = 5-(methylsulfanyl)-D-ribulose 1-phosphate [RHEA:19989]
Step 2 of 6: methylthioribulose 1-phosphate dehydratase (EC 4.2.1.109). Genes: NDAI0C03090 (NDAI_0C03090, G0W858)
  5-(methylsulfanyl)-D-ribulose 1-phosphate = 5-methylsulfanyl-2,3-dioxopentyl phosphate + H2O [RHEA:15549]
Step 3 of 6: acireductone synthase (EC 3.1.3.77). Genes: NDAI0G00320 (NDAI_0G00320, G0WDE7)
  5-methylsulfanyl-2,3-dioxopentyl phosphate + H2O = 1,2-dihydroxy-5-(methylsulfanyl)pent-1-en-3-one + phosphate [RHEA:21700]
Step 5 of 6: acireductone dioxygenase (Fe(2+)-requiring) (EC 1.13.11.54); acireductone dioxygenase (Ni(2+)-requiring) (EC 1.13.11.53). Genes: NDAI0H01480 (NDAI_0H01480, G0WEW1)
  1,2-dihydroxy-5-(methylsulfanyl)pent-1-en-3-one + O2 = 4-methylsulfanyl-2-oxobutanoate + formate + 2 H(+) [RHEA:24504]
  1,2-dihydroxy-5-(methylsulfanyl)pent-1-en-3-one + O2 = 3-(methylsulfanyl)propanoate + CO + formate + 2 H(+) [RHEA:14161]
